# Flagellar assembly - Geomonas subterranea
KEGG pathway gsub02040
Organism: Geomonas subterranea (Prokaryotes > Bacteria > Thermodesulfobacteriota > Geomonas)
Derived from the reference map by orthology, which does not show that the pathway is active here.
Class: Cellular Processes > Cell motility

## Genes
- fliE (KP001_17880): flagellar hook-basal body complex protein FliE [K02408]
- fliF (KP001_17885): flagellar M-ring protein FliF [K02409]
- fliG (KP001_17890): flagellar motor switch protein FliG [K02410]
- KP001_17895: flagellar assembly protein FliH [K02411]
- fliI (KP001_17900): flagellar protein export ATPase FliI [K02412; EC 7.4.2.8]
- fliJ (KP001_17905): flagellar export protein FliJ [K02413]
- KP001_17915: flagellar hook-length control protein FliK [K02414]
- KP001_17935: flagellar basal body-associated FliL family protein [K02415]
- fliM (KP001_17940): flagellar motor switch protein FliM [K02416]
- fliN (KP001_17945): flagellar motor switch protein FliN [K02417]
- fliO (KP001_17950): flagellar biosynthetic protein FliO [K02418]
- fliP (KP001_17955): flagellar type III secretion system pore protein FliP [K02419]
- fliQ (KP001_17960): flagellar biosynthesis protein FliQ [K02420]
- fliR (KP001_17965): flagellar biosynthetic protein FliR [K02421]
- flhA (KP001_18260): flagellar biosynthesis protein FlhA [K02400]
- flhB (KP001_17970): flagellar biosynthesis protein FlhB [K02401]
- flgA (KP001_18290): flagellar basal body P-ring formation chaperone FlgA [K02386]
- flgB (KP001_17870): flagellar basal body rod protein FlgB [K02387]
- flgC (KP001_17875): flagellar basal body rod protein FlgC [K02388]
- KP001_17920: flagellar hook assembly protein FlgD [K02389]
- KP001_17930: flagellar hook basal-body protein [K02390]
- flgF (KP001_18280): flagellar basal-body rod protein FlgF [K02391]
- flgG (KP001_18285): flagellar basal-body rod protein FlgG [K02392]
- KP001_18295: flagellar basal body L-ring protein FlgH [K02393]
- KP001_18300: flagellar basal body P-ring protein FlgI [K02394]
- KP001_18305: rod-binding protein [K02395]
- flgK (KP001_18320): flagellar hook-associated protein FlgK [K02396]
- KP001_03680: flagellin [K02406]
- KP001_16240: flagellin [K02406]
- KP001_18360: flagellin [K02406]
- KP001_18335: flagellar motor protein [K02556]
- KP001_03565: flagellar motor protein MotB [K02557]
- KP001_12170: OmpA family protein [K02557]
- KP001_18340: OmpA family protein [K02557]
- flgM (KP001_01275): flagellar biosynthesis anti-sigma factor FlgM [K02398]
- flgM (KP001_12335): flagellar biosynthesis anti-sigma factor FlgM [K02398]
- flgM (KP001_18310): flagellar biosynthesis anti-sigma factor FlgM [K02398]
- KP001_07905: sigma-70 family RNA polymerase sigma factor [K03086]
- rpoD (KP001_18610): RNA polymerase sigma factor RpoD [K03086]
- rpoN (KP001_20315): RNA polymerase factor sigma-54 [K03092]
- KP001_18275: FliA/WhiG family RNA polymerase sigma factor [K02405]
